Pathway: RNA degradation - Mucilaginibacter rubeus
KEGG pathway mrub03018
Organism: Mucilaginibacter rubeus (Prokaryotes > Bacteria > Bacteroidota > Mucilaginibacter)
Projected from a reference pathway through KEGG orthologs, so not all of it need apply to this organism.
Class: Genetic Information Processing > Folding, sorting and degradation

The correct processing, quality control and turnover of cellular RNA molecules are critical to many aspects in the expression of genetic information. In eukaryotes, two major pathways of mRNA decay exist and both pathways are initiated by poly(A) shortening of the mRNA. In the 5' to 3' pathway, this is followed by decapping which then permits the 5' to 3' exonucleolytic degradation of transcripts. In the 3' to 5' pathway, the exosome, a large multisubunit complex, plays a key role. The exosome exists in archaeal cells, too. In bacteria, endoribonuclease E, a key enzyme involved in RNA decay and processing, organizes a protein complex called degradosome. RNase E or R interacts with the phosphate-dependent exoribonuclease polynucleotide phosphorylase, DEAD-box helicases, and additional factors in the RNA-degrading complex.

Genes:
  pfkA (DEO27_017615): 6-phosphofructokinase [K00850; EC 2.7.1.11]
  pfkA (DEO27_027290): 6-phosphofructokinase [K00850; EC 2.7.1.11]
  ppk1 (DEO27_010300): polyphosphate kinase 1 [K00937; EC 2.7.4.1]
  ppk1 (DEO27_012695): polyphosphate kinase 1 [K00937; EC 2.7.4.1]
  pnp (DEO27_006640): polyribonucleotide nucleotidyltransferase [K00962; EC 2.7.7.8]
  DEO27_018705: HD domain-containing protein [K00970; EC 2.7.7.19]
  DEO27_030265: phosphopyruvate hydratase [K01689; EC 4.2.1.11]
  DEO27_005550: RecQ family ATP-dependent DNA helicase [K03654; EC 5.6.2.4]
  recQ (DEO27_009510): DNA helicase RecQ [K03654; EC 5.6.2.4]
  recQ (DEO27_027410): DNA helicase RecQ [K03654; EC 5.6.2.4]
  dnaK (DEO27_029990): molecular chaperone DnaK [K04043]
  groL (DEO27_022360): chaperonin GroEL [K04077; EC 5.6.1.7]
  DEO27_029215: DEAD/DEAH box helicase [K05592; EC 5.6.2.7]
  DEO27_010260: DEAD/DEAH box helicase [K11927; EC 5.6.2.7]
  DEO27_014240: DEAD/DEAH box helicase [K11927; EC 5.6.2.7]
  DEO27_025955: DEAD/DEAH box helicase [K11927; EC 5.6.2.7]
  DEO27_030255: DEAD/DEAH box helicase [K11927; EC 5.6.2.7]
  rnr (DEO27_007655): ribonuclease R [K12573; EC 3.1.13.1]
  rny (DEO27_018995): ribonucrease Y [K18682; EC 3.1.-.-]
